Toluene degradation - Rhizobium lentis
KEGG pathway rln00623
Organism: Rhizobium lentis (Prokaryotes > Bacteria > Alphaproteobacteria > Rhizobium)
Derived from the reference map by orthology, which does not show that the pathway is active here.
Class: Metabolism > Xenobiotics biodegradation and metabolism

Reactions:
- Benzaldehyde => Benzoate. Benzaldehyde + NAD+ + H2O <=> Benzoate + NADH + H+ (R01419, EC 1.2.1.28). Catalysed by benzaldehyde dehydrogenase (NAD): J0663_14155.
- 3-Hydroxybenzaldehyde => 3-Hydroxybenzoate. 3-Hydroxybenzaldehyde + NAD+ + H2O <=> 3-Hydroxybenzoate + NADH + H+ (R07667, EC 1.2.1.28). Catalysed by benzaldehyde dehydrogenase (NAD): J0663_14155.
- 4-Hydroxybenzaldehyde => 4-Hydroxybenzoate. 4-Hydroxybenzaldehyde + NAD+ + H2O <=> 4-Hydroxybenzoate + NADH + H+ (R01293, EC 1.2.1.28). Catalysed by benzaldehyde dehydrogenase (NAD): J0663_14155.
- 4-Methylcatechol => 3-Methyl-cis,cis-hexadienedioate. 4-Methylcatechol + Oxygen <=> 3-Methyl-cis,cis-hexadienedioate (R05299, EC 1.13.11.1). Catalysed by catechol 1,2-dioxygenase: J0663_21005.
- 2-Chloro-5-methylmaleylacetate => 5-Methylmaleylacetate. 2-Chloro-5-methylmaleylacetate + NADH + H+ <=> 5-Methylmaleylacetate + NAD+ + Hydrochloric acid (R09223, EC 1.3.1.32). Catalysed by maleylacetate reductase: J0663_26295.
- 5-Methylmaleylacetate => 2-Methyl-3-oxoadipate. 5-Methylmaleylacetate + NADH + H+ <=> 2-Methyl-3-oxoadipate + NAD+ (R09224, EC 1.3.1.32). Catalysed by maleylacetate reductase: J0663_26295.
